2795733.3 (emmamglass/ProbioticsAndWomensHealth): Reactions with no subsystem
Organism: Qaidamihabitans albus
122 reactions and 289 genes.
Gene identifiers with a prefix, such as boh:AKI39_10420, appear to be sequence matches in KEGG and can belong to other species.

reaction | equation | compartment | EC | gene rule | PMID
rxn16520_c: UDP-N-acetyl-D-glucosamine:protein-O-beta-N-acetyl-D-glucosaminyl transferase | UDP-N-acetylglucosamine + [Protein]-L-serine ⇌ UDP + [Protein]-3-O-(N-acetyl-D-glucosaminyl)-L-serine | cytosol | 2.4.1.255 | boh:AKI39_10420 | -
rxn34789_c: glutathione-disulfide reductase | NADH + H+ + Oxidized glutathione ⇌ NAD + 2 GSH | cytosol | 1.8.1.7 | mzh:Mzhil_1631 | -
rxn02875_c: N-Acetylmuramoyl-Ala amidohydrolase | N-Acetylmuramoyl-Ala + H2O ⇌ N-Acetyl-D-muramoate + L-Alanine | cytosol | 3.5.1.28 | alo:CRK60985 or bsia:CWD84_15450 or roc:HF520_02550 or kzo:NCTC404_02059 or micg:GJV80_20440 or cth:Cthe_0605 or dpm:FNV33_04275 or pmad:BAY61_31660 or meg:DKB62_00245 or ocb:CV093_18635 or sri:SELR_04350 | -
protein_rxn: Protein biosynthesis | 0.5 L-Alanine + 0.25 L-Arginine + 0.5 L-Asparagine + 0.5 L-Aspartate + 0.05 L-Cysteine + 0.25 L-Glutamine + 0.5 L-Glutamate + 0.5 Glycine + 0.05 L-Histidine + 0.5 L-Isoleucine + 0.5 L-Leucine + 0.5 L-Lysine + 0.25 L-Methionine + 0.5 L-Phenylalanine + 0.25 L-Proline + 0.5 L-Serine + 0.5 L-Threonine + 0.05 L-Tryptophan + 0.25 L-Tyrosine + 0.5 L-Valine + H2O + 20 ATP → Protein biosynthesis + 20 ADP + 20 Phosphate | cytosol | - | - | -
biomass_GmPos: Biomass Reaction | 0.4 Protein biosynthesis + 0.15 RNA transcription + 0.05 DNA replication + 0.05 Lipid + 0.2 Cell Wall polymer + 0.2 Cofactor Pool + 20 H2O + 20 ATP → Biomass + 20 ADP + 20 Phosphate | cytosol | - | - | -
rxn03272_c: 4-Carboxy-4-hydroxy-2-oxoadipate hydro-lyase | 4-Carboxy-4-hydroxy-2-oxoadipate ⇌ 4-Carboxy-2-oxo-3-hexenedioate + H2O | cytosol | 4.2.1.80 | pmad:BAY61_06165 | -
rxn06522_c: Monocarboxylic acid amide amidohydrolase | Monocarboxylic acid amide + H2O ⇌ Carboxylic acid + NH3 | cytosol | 3.5.1.4 | mtem:GCE86_24145 or vei:Veis_0353 or lagg:B0E33_10030 or amyy:YIM_42135 or ndk:I601_0563 or amyy:YIM_28355 or mvq:MYVA_1393 or amyy:YIM_45660 or amq:AMETH_5897 or myn:MyAD_03505 | -
rxn00984_c: 2-Acylglycerol Acylhydrolase | 2-Glyceride + H2O ⇌ Carboxylic acid + H+ + Glycerol | cytosol | 3.1.1.23 | tbv:H9L17_09300 or pre:PCA10_37750 | -
rxn08231_c: cardiolipin synthase (periplasmic, n-C18:0) | 2 Phosphatidylglycerol dioctadecanoyl ⇌ cardiolipin tetraoctadecanoyl + Glycerol | cytosol | - | - | -
rxn08224_c: cardiolipin hydrolase (periplasm, n-C18:0) | cardiolipin tetraoctadecanoyl + H2O ⇌ 1,2-dioctadecanoyl-sn-glycerol 3-phosphate + Phosphatidylglycerol dioctadecanoyl | cytosol | - | - | -
rxn09149_c: Phospholipase A2 (phosphatidate, n-C18:0) (periplasm) | 1,2-dioctadecanoyl-sn-glycerol 3-phosphate + H2O ⇌ ocdca + 1-octadecanoyl-sn-glycerol 3-phosphate + 2 H+ | cytosol | 3.1.1.4 | - | -
rxn13699_c: Fatty acid oxidation (octadecanoate:ubiquinone) | 8 H2O + ATP + 8 NAD + 9 CoA + ocdca + 8 Ubiquinone-8 ⇌ 8 NADH + PPi + AMP + 9 Acetyl-CoA + 9 H+ + 8 Ubiquinol-8 | cytosol | - | - | -
rxn34705_c: Acetyl-Coa Carboxylase (Biotin-Dependent) | Carboxybiotin-carboxyl-carrier protein + Acetyl-CoA ⇌ Malonyl-CoA + Holo-[carboxylase] | cytosol | 6.4.1.2 | ncy:NOCYR_4113 or amyc:CU254_12900 or lfr:LC40_0226 | -
rxn34708_c: biotin carboxylase | ATP + H2CO3 + Holo-[carboxylase] ⇌ ADP + Phosphate + H+ + Carboxybiotin-carboxyl-carrier protein | cytosol | 6.3.4.14 | pmad:BAY61_03715 or pyg:AWM70_10255 or amq:AMETH_5736 or tro:trd_A0778 | -
rxn15875_c: acetyl-CoA:phosphinothricin N-acetyltransferase | L-2-Amino-4-(hydroxymethylphosphinyl)butanoate + Acetyl-CoA ⇌ N-Acetylphinothricin + CoA + H+ | cytosol | 2.3.1.183 | sxi:SXIM_43020 | -
rxn10434_c: alpha-ketoglutarate:CoA ligase | Acetyl-CoA + 2-Oxoglutarate → trans-homoaconitate + CoA + H+ | cytosol | 4.1.3.- | aco:Amico_1308 | -
rxn13698_c: Fatty acid oxidation (hexadecanoate:ubiquinone) | 7 H2O + ATP + 7 NAD + 8 CoA + Palmitate + 7 Ubiquinone-8 ⇌ 7 Ubiquinol-8 + 7 NADH + PPi + AMP + 8 Acetyl-CoA + 8 H+ | cytosol | - | - | -
cofactor_rxn: Cofactor Pool | 0.005 Folate + 0.005 Ca2+ + 0.005 K+ + 0.005 BIOT + 0.005 PAN + 0.005 Pyridoxol + 0.005 Nicotinamide + 0.005 ABEE + 0.005 Riboflavin + 0.005 Thiamin + 0.005 Co2+ + 0.005 Mn2+ + 0.005 Mg + 0.005 Na+ + 0.005 Fe2+ + 0.005 Cl- + 0.005 Acetyl-CoA + 0.0005 CoA + 0.0005 FAD + 0.005 NAD + 0.005 NADH + 0.005 NADP + 0.005 NADPH + 0.005 ATP + 0.005 ADP + 0.5 Phosphate + 0.005 PPi + 0.005 GTP + 0.005 GDP → Cofactor Pool | cytosol | - | - | -
rxn08801_c: Lysophospholipase L1 (2-acylglycerophosphotidate, n-C18:0) (periplasm) | H2O + 1-octadecanoyl-sn-glycerol 3-phosphate ⇌ H+ + Glycerol-3-phosphate + ocdca | cytosol | 3.1.1.5 | - | -
rxn09109_c: Phosphatidylglycerol synthase (n-C14:0) | Glycerol-3-phosphate + CDP-1,2-ditetradecanoylglycerol ⇌ CMP + Phosphatidylglycerophosphate ditetradecanoyl | cytosol | 2.7.8.5 | - | -
lipid_rxn: Lipid composition | 0.005 Phosphatidylglycerophosphate ditetradecanoyl + 0.005 Phosphatidylglycerophosphate dihexadecanoyl + 0.005 Phosphatidylglycerol dioctadecanoyl + 0.005 Diglucosyl-1,2 dipalmitoylglycerol + 0.005 Diglucosyl-1,2 dimyristoylglycerol + 0.005 Monoglucosyl-1,2 dipalmitoylglycerol + 0.005 Monoglucosyl-1,2 dimyristoylglycerol → Lipid | cytosol | - | - | -
rxn09111_c: Phosphatidylglycerol synthase (n-C16:0) | CDP-1,2-dihexadecanoylglycerol + Glycerol-3-phosphate ⇌ CMP + Phosphatidylglycerophosphate dihexadecanoyl | cytosol | 2.7.8.5 | - | -
rxn08820_c: Lysophospholipase L2 (2-acylglycerophosphotidate, n-C16:0) | H2O + 2-hexadecanoyl-sn-glycerol 3-phosphate ⇌ 2 H+ + Glycerol-3-phosphate + Palmitate | cytosol | 3.1.1.5 | - | -
rxn10203_c: myristoyl-glycerol-3-phosphate O-acyltransferase | Glycerol-3-phosphate + Myristoyl-CoA ⇌ 1-tetradecanoyl-sn-glycerol 3-phosphate + CoA | cytosol | 2.3.1.15 | - | -
rxn10212_c: myristoyl-1-acylglycerol-3-phosphate O-acyltransferase | H+ + Myristoyl-CoA + 1-tetradecanoyl-sn-glycerol 3-phosphate ⇌ CoA + 1,2-ditetradecanoyl-sn-glycerol 3-phosphate | cytosol | 2.3.1.51 | - | -
rxn08295_c: diacylglycerol kinase (n-C14:0) | 1,2-Diacyl-sn-glycerol ditetradecanoyl + ATP ⇌ 1,2-ditetradecanoyl-sn-glycerol 3-phosphate + ADP | cytosol | 2.7.1.107 | - | -
rxn08200_c: CDP-Diacylglycerol pyrophostatase (n-C14:0) | CDP-1,2-ditetradecanoylglycerol + H2O ⇌ CMP + H+ + 1,2-ditetradecanoyl-sn-glycerol 3-phosphate | cytosol | 3.6.1.26 | - | -
rxn09126_c: Phospholipase A1 (phosphatidate, n-C16:0) (periplasm) | 1,2-dihexadecanoyl-sn-glycerol 3-phosphate + H2O ⇌ 2-hexadecanoyl-sn-glycerol 3-phosphate + H+ + Palmitate | cytosol | 3.1.1.32 | - | -
rxn26310_c: Pled | 2 GTP ⇌ cdiGMP + 2 PPi + 2 H+ | cytosol | 2.7.7.65 | vin:AKJ08_0750 or pzu:PHZ_c1310 or pbh:AAW51_0027 or rpod:E0E05_07375 or gph:GEMMAAP_03145 or ssyi:EKG83_45045 or psin:CAK95_22000 or rbs:RHODOSMS8_01342 or ade:Adeh_0571 or llu:AKJ09_05235 or mrm:A7982_06421 or acp:A2cp1_3625 or doe:DENOEST_2324 or ank:AnaeK_3557 or wma:WM2015_2827 or fra:Francci3_2523 or des:DSOUD_1479 or mmet:MCMEM_0128 or apre:CNX65_03265 or mrm:A7982_09144 or cart:PA27867_3076 or wsu:WS0344 or gba:J421_2715 or rlu:RLEG12_17530 or din:Selin_2550 or ati:AL072_13695 | -
rxn26073_c: Phosphodiesterase (Misleading) | H2O + cdiGMP ⇌ 5'-Phosphoguanylyl(3'->5')guanosine + H+ | cytosol | 3.1.4.52 | kna:B0W47_00985 or van:VAA_03252 | -
rxn38078_c: Dihydrolipoamide Dehydrogenase | Dihydrolipoamide + NAD ⇌ Lipoamide + NADH + H+ | cytosol | 1.8.1.4 | lic:LIC_11803 or gob:Gobs_2965 or cthm:CFE_2278 or thef:E1B22_11865 or pmad:BAY61_07460 or nsr:NS506_03143 or keb:GXN75_02800 or pmad:BAY61_08135 or tki:TKV_c19870 | -
rxn38276_c: PYRUVATEDECARB-RXN | Pyruvate + H+ + Lipoamide → S-Acetyldihydrolipoamide + CO2 | cytosol | 1.2.4.1 | ppd:Ppro_1027 or sacc:EYD13_07850 or amyy:YIM_47240 or amq:AMETH_5177 or pmad:BAY61_31185 or sen:SACE_2407 | -
rxn30541_c: 3-Methyl-2-Oxobutanoate:Lipoamide Oxidoreductase(Decarboxylating And Acceptor-2-Methylpropanoylating) | H+ + 3-Methyl-2-oxobutanoate + Lipoamide → S-(2-Methylpropionyl)-dihydrolipoamide + CO2 | cytosol | 1.2.4.4 | sta:STHERM_c19760 or rrd:RradSPS_2475 or psub:Pelsub_P0923 or stq:Spith_2022 | -
rxn31250_c: 2-oxoisovalerate dehydrogenase, putative / 3-methyl-2-oxobutanoate dehydrogenase, putative / branched-chain alpha-keto acid dehydrogenase E1 alpha subunit, putative | 2-Oxo-3-methylvalerate + H+ + Lipoamide ⇌ S-(2-Methylbutanoyl)-dihydrolipoamide + CO2 | cytosol | 1.2.4.4 | sta:STHERM_c19760 or rrd:RradSPS_2475 or psub:Pelsub_P0923 or stq:Spith_2022 | -
rxn15480_c: R04592 | (25S)-3alpha,7alpha,12alpha-Trihydroxy-5beta-cholestan-26-oyl-CoA + FAD ⇌ 3alpha,7alpha,12alpha-Trihydroxy-5beta-cholest-24-enoyl-CoA + FADH2 | cytosol | 1.3.99.- | mva:Mvan_2342 or mlb:MLBr02563 or mjl:Mjls_4688 | -
rxn03129_c: rxn03129 | 3alpha,7alpha-Dihydroxy-5beta-cholestanoyl-CoA + FAD ⇌ 3alpha,7alpha-Dihydroxy-5beta-cholest-24-enoyl-CoA + FADH2 | cytosol | 1.3.99.- | mva:Mvan_2342 or mlb:MLBr02563 or mjl:Mjls_4688 | -
rxn11590_c: Dolichyl-phosphate-D-mannose:protein O-D-mannosyltransferase | Protein serine + Dolichyl phosphate D-mannose ⇌ O-D-Mannosylprotein + H+ + Dolichyl phosphate | cytosol | 2.4.1.109 | sacc:EYD13_18120 | -
rxn02030_c: Acetaldehyde oxime hydro-lyase | Aldoxime ⇌ R-CN + H2O | cytosol | 4.99.1.5 | noh:G5V57_16060 or bju:BJ6T_45640 | -
rxn35454_c: (FeFe)-hydrogenase | 2 Reducedferredoxin + 2 H+ ⇌ 2 Oxidizedferredoxin + H2 | cytosol | 1.12.7.2, 1.12.99.- | thg:TCELL_1277 or nth:Nther_0884 or barc:AOA65_1904 or vai:BU251_04515 | -
rxn31312_c: 2-oxoglutarate synthase | CO2 + H+ + Succinyl-CoA + Reducedferredoxin ⇌ CoA + 2-Oxoglutarate + Oxidizedferredoxin | cytosol | 1.2.7.3 | pmad:BAY61_02245 or pmad:BAY61_02240 | -
rxn35488_c: Hydrogen-sulfide:ferredoxin oxidoreductase | 7 H+ + Selenite + 6 Reducedferredoxin ⇌ 3 H2O + Selenide + 6 Oxidizedferredoxin | cytosol | 1.8.7.1 | amd:AMED_6656 | -
rxn31452_c: Zeta Carotene Hydrogen Donor Oxygen Oxidoreductase | Neurosporene + H2 → zeta-Carotene | cytosol | - | nno:NONO_c55590 or paea:R70723_30730 | -
rxn32425_c: Cyanoglycoside glucohydrolase | Cyanoglycoside + H2O ⇌ Cyanohydrin + D-Glucose | cytosol | 3.2.1.21 | aab:A4R43_40510 or lxy:O159_27230 or scl:sce6897 or noa:BKM31_32915 or cai:Caci_3845 or pmad:BAY61_17360 or amyy:YIM_00390 or psei:GCE65_08370 or fre:Franean1_3292 or now:GBF35_11770 or msm:MSMEG_5144 or mfol:DXT68_14260 | -
rxn29965_c: B-Galactosidase | Galactose + D-Glucose → LACT + H2O | cytosol | 3.2.1.108, 3.2.1.23 | ttj:TTHB032 or agy:ATC03_04775 or vbh:CMV30_05015 or nao:Y958_30200 | -
rxn03264_c: Atp:L-Selenomethione S-Adenosyltransferase | Selenomethionine + H2O + ATP ⇌ Se-Adenosylselenomethionine + Phosphate + PPi + H+ | cytosol | 2.5.1.6 | aab:A4R43_04765 or pmad:BAY61_22790 | -
rxn31397_c: Methanol Hydrogen Peroxide Oxidoreductase | Methanol + H2O2 → Formaldehyde + 2 H2O | cytosol | 1.11.1.21, 1.11.1.6, 1.11.1.7 | sna:Snas_5310 or scw:TU94_01635 or rsa:RSal33209_0845 or pmad:BAY61_29335 or hda:BB347_06100 or amyy:YIM_02085 or acta:C1701_09850 or sen:SACE_4668 or ahm:TL08_01150 | -
rxn32605_c: dTDPglucose 4-epimerase | dTDPglucose ⇌ dTDP-galactose | cytosol | 5.1.3.2 | dra:DR_0711 or pmad:BAY61_01945 or palg:HFP57_15710 or dwd:DSCW_66420 or kphy:AOZ06_24375 or bsol:FSW04_18620 or ahg:AHOG_00630 or fra:Francci3_2527 or muc:MuYL_1198 or pmad:BAY61_23490 or sacc:EYD13_18770 or erf:FIU90_05980 or cai:Caci_0994 or rir:BN877_II1376 or hlm:DV707_16250 or slx:SLAV_06415 | -
rxn32956_c: 2-Propyn-1-al:NAD+ oxidoreductase | 2-Propyn-1-al + H2O + NAD ⇌ Propynoate + NADH + 2 H+ | cytosol | 1.2.1.3 | lne:FZC33_13405 or sco:SCO5679 or mmar:MODMU_2923 or bme:BMEII0141 or mes:Meso_0804 or aab:A4R43_34840 or asd:AS9A_0993 or tfu:Tfu_0744 or nml:Namu_1348 or kal:KALB_3418 or mdu:MDUV_35040 or amyy:YIM_06090 or sld:T261_1630 or psul:AU252_01555 or pecq:AD017_11970 | -
rxn15544_c: R05659 | 2-Inosose → D-2,3-Diketo 4-deoxy-epi-inositol + H2O | cytosol | - | ncb:C0V82_17550 or lcz:LCAZH_0258 or sen:SACE_4659 or rub:GBA63_18435 or satk:SA2016_1509 | -
rxn03282_c: rxn03282 | 5beta-Cholestane-3alpha,7alpha,26-triol + NAD ⇌ NADH + H+ + 3alpha,7alpha-Dihydroxy-5beta-cholestan-26-al | cytosol | 1.1.1.1 | rha:RHA1_ro11170 or tvo:TVG1348694 or mkn:MKAN_07995 or rle:pRL120042 or roy:G3A56_03155 or esi:Exig_1536 or nah:F5544_23755 | -
rxn33557_c: 3alpha,7alpha-Dihydroxy-5beta-cholestan-26-al:NAD+ oxidoreductase | 3alpha,7alpha-Dihydroxy-5beta-cholestan-26-al + H2O + NAD ⇌ 3alpha,7alpha-Dihydroxy-5beta-cholestanate + NADH + 2 H+ | cytosol | 1.2.1.3 | lne:FZC33_13405 or sco:SCO5679 or mmar:MODMU_2923 or bme:BMEII0141 or mes:Meso_0804 or aab:A4R43_34840 or asd:AS9A_0993 or tfu:Tfu_0744 or nml:Namu_1348 or kal:KALB_3418 or mdu:MDUV_35040 or amyy:YIM_06090 or sld:T261_1630 or psul:AU252_01555 or pecq:AD017_11970 | -
rxn00671_c: 2-Methyl-3-oxopropanoate:NAD+ oxidoreductase (CoA-propanoylating) | 3-Oxo-2-methylpropanoate + NAD + CoA ⇌ NADH + CO2 + Propionyl-CoA | cytosol | 1.2.1.27 | amyy:YIM_16870 or micb:MicB006_4095 or pmad:BAY61_09485 | -
rxn06429_c: NADH:(quinone-acceptor) oxidoreductase | Vitamin K + NADH + H+ ⇌ Reduced Vitamin K + NAD | cytosol | 1.6.5.2 | dat:HRM2_16600 or poa:CW731_02820 or cpip:CJF12_18720 or stq:Spith_0617 or sro:Sros_2210 or pmad:BAY61_10285 or amq:AMETH_4830 | -
rxn03372_c: ATP:adenylylsulfate 3'-phosphotransferase | Adenylylselenate + ATP ⇌ 3'-Phosphoadenylylselenate + ADP + H+ | cytosol | 2.7.1.25 | nah:F5544_20085 or gbr:Gbro_1565 or alus:STSP2_00020 or aol:S58_11700 or rpt:Rpal_0824 or bbt:BBta_6984 | -
rxn34626_c: (S)-2-Acetolactate pyruvate-lyase (carboxylating) | Pyruvate + 2-Hydroxyethyl-ThPP ⇌ (2S)-2-hydroxy-2-methyl-3-oxobutanoate + TPP | cytosol | 2.2.1.6 | pmad:BAY61_25755 or pmad:BAY61_23610 or pmad:BAY61_06315 or sen:SACE_5632 or bxb:DR64_8139 or amyy:YIM_09650 or pmad:BAY61_20280 or psuu:Psuf_003700 | -
rxn31792_c: (S)-2-Aceto-2-hydroxybutanoate pyruvate-lyase (carboxylating) | 2-Oxobutyrate + 2-Hydroxyethyl-ThPP ⇌ 2-Aceto-2-hydroxybutanoate + TPP | cytosol | 2.2.1.6 | pmad:BAY61_25755 or pmad:BAY61_23610 or pmad:BAY61_06315 or sen:SACE_5632 or bxb:DR64_8139 or amyy:YIM_09650 or pmad:BAY61_20280 or psuu:Psuf_003700 | -
rxn33391_c: 2-Acetolactate pyruvate-lyase (carboxylating) | Pyruvate + 2-Hydroxyethyl-ThPP ⇌ TPP + ALCTT | cytosol | 2.2.1.6 | pmad:BAY61_25755 or pmad:BAY61_23610 or pmad:BAY61_06315 or sen:SACE_5632 or bxb:DR64_8139 or amyy:YIM_09650 or pmad:BAY61_20280 or psuu:Psuf_003700 | -
rxn01285_c: (R,R)-Tartrate Carboxy-Lyase (D-Glycerate-Forming) | H+ + Tartrate → CO2 + Glycerate | cytosol | 4.1.1.73 | amyy:YIM_05980 or acta:C1701_17345 | -
rxn32810_c: 3'(2'),5'-BISPHOSPHATE-NUCLEOTIDASE-RXN | H2O + Adenosine 3-5-bisphosphate → Phosphate + AMP | cytosol | 3.1.3.7 | sacc:EYD13_18475 or kst:KSMBR1_2007 or dal:Dalk_2742 or pmad:BAY61_04230 | -
rxn06817_c: (5-L-Glutamyl)-Peptide:Se-Methylselenocysteine 5-Glutamyltransferase | Se-Methylselenocysteine + (5-L-Glutamyl)-peptide ⇌ 5-L-Glutamyl-Se-methylselenocysteine + Peptide | cytosol | 2.3.2.2 | strc:AA958_14055 or sacc:EYD13_00395 or amd:AMED_0106 or hpaz:K756_11830 or svi:Svir_14390 | -
rxn31675_c: gamma-glutamyltranspeptidase family protein | Leukotriene C4 + H2O ⇌ LTD4 + 2-Aminoglutaric acid | cytosol | 2.3.2.2 | strc:AA958_14055 or sacc:EYD13_00395 or amd:AMED_0106 or hpaz:K756_11830 or svi:Svir_14390 | -
rxn31443_c: Gamma Glutamyl Beta Aminopropiononitrile Amidohydrolase | 2-Aminoglutaric acid + H+ + L-3-Cyanoalanine → gamma-Glutamyl-3-aminopropiononitrile + H2O + CO2 | cytosol | - | strc:AA958_14055 or sacc:EYD13_00395 or amd:AMED_0106 or hpaz:K756_11830 or svi:Svir_14390 | -
rxn15833_c: 2-dehydro-L-idonate:NADP+ 5-oxidoreductase | 2-Dehydro-D-galactonate + NADP ⇌ 2,5-diketo-D-gluconate + NADPH + H+ | cytosol | 1.1.1.274 | cwo:Cwoe_0084 or halr:EFA46_003105 or aori:SD37_14145 | -
rxn03236_c: 4a-hydroxytetrahydrobiopterin hydro-lyase | 4a-Hydroxytetrahydrobiopterin ⇌ Dihydrobiopterin + H2O | cytosol | 4.2.1.96 | pmad:BAY61_26375 or lxl:KDY119_02137 or myn:MyAD_11210 or sald:FVA74_07780 or ace:Acel_1862 or salc:C2138_08120 | -
rxn11744_c: choline oxidase | H2O + 2 O2 + Choline → 2 H2O2 + H+ + BET | cytosol | 1.1.3.17 | aab:A4R43_14000 | -
rxn02425_c: rxn02425 | L-methylmalonyl-CoA + H2O → CoA + H+ + Methylmalonate | cytosol | - | amq:AMETH_0718 or kphy:AOZ06_52215 | -
rxn15529_c: Acyl-CoA:methylmalonyl-CoA C-acyltransferase (decarboxylating, oxoacyl- and enoyl-reducing) | NADPH + 4 H+ + L-methylmalonyl-CoA + Acyl-CoA ⇌ Multi-methyl-branched acyl-CoA + H2O + NADP + CoA + CO2 | cytosol | 2.3.1.111 | src:M271_05855 | -
rxn21936_c: Os03g0599800 protein | UDP-L-arabinofuranose ⇌ UDP-L-arabinose | cytosol | 5.4.99.30 | svi:Svir_01310 | -
rxn11663_c: 4-(phosphonooxy)threonine:NAD oxidoreductase | NAD + 4-(Phosphonooxy)-threonine → NADH + CO2 + 3-Amino-2-oxopropyl phosphate | cytosol | 1.1.1.262 | rhk:Kim5_PC00514 or rhj:HZY79_12550 | -
rxn02132_c: 7,8-Dihydrobiopterin:NADP+ oxidoreductase | 7,8-Dihydrobiopterin + NADP ⇌ Sepiapterin + NADPH + H+ | cytosol | 1.1.1.153 | hoh:Hoch_4302 or ccro:CMC5_043940 | -
rxn14399_c: N-acyl-L-homoserine-lactone lactonohydrolase | N-Acyl-L-homoserine lactone + H2O ⇌ N-Acyl-L-homoserine + H+ | cytosol | 3.1.1.81 | pzu:PHZ_c2271 or iva:Isova_0276 or rhi:NGR_c06480 | -
rxn34191_c: Acylphosphatase | 1,3-Bisphospho-D-glycerate + H2O → Phosphate + H+ + 3-Phosphoglycerate | cytosol | 3.6.1.7 | sacc:EYD13_05190 or pecq:AD017_30410 | -
rxn16544_c: (3R)-3-hydroxyacyl-CoA hydro-lyase | (R)-3-Hydroxyacyl-CoA ⇌ trans-2-Enoyl-CoA + H2O | cytosol | 4.2.1.119 | pcay:FRD00_09620 or htu:Htur_2338 or nas:GCU68_16465 | -
rxn33241_c: O3-Acetyl-L-serine acetate-lyase (adding hydrogen sulfide) | H2S2O3 + O-Acetyl-L-serine + trdrd ⇌ Acetate + H+ + Sulfite + L-Cysteine + trdox | cytosol | 2.5.1.47, 2.5.1.49 | svi:Svir_03020 or thep:DYI95_006930 or sesp:BN6_39490 or pfla:Pflav_073950 | -
rxn00265_c: Citrate Oxaloacetate-Lyase (Forming Acetate From The Pro-S Carboxymethyl Group Of Citrate) | Citrate ⇌ Acetate + Oxaloacetate | cytosol | 4.1.3.6 | amd:AMED_0078 or ndk:I601_2117 or mtua:CSH63_21100 | -
rxn32907_c: O-Succinylhomoserine (Thiol)-Lyase | L-Cysteine + O-Succinyl-L-homoserine → Cystathionine + Succinate + H+ | cytosol | 2.5.1.48 | ssyi:EKG83_32360 or pmad:BAY61_26700 or pmad:BAY61_00265 | -
rxn04140_c: methylamine:oxygen oxidoreductase (deaminating) (copper-containing) | Methanamine + H2O + O2 → NH3 + H2O2 + Formaldehyde | cytosol | 1.4.3.21 | ari:UM93_06890 | -
rxn31528_c: Protein N6 Octanoyl Lysine Sulfur Sulfurtransferase | 2 S + Protein N6-(octanoyl)lysine + S-Adenosyl-L-methionine ⇌ Protein N6-(lipoyl)lysine + L-Methionine + H+ + 5'-Deoxyadenosine | cytosol | - | amyy:YIM_10610 | -
rxn31478_c: Sterol Nadph Oxygen Oxidoreductase 14 Methyl Cleaving | 2 Obtusifoliol + 2 NADPH + 3 O2 → 2 delta8,14 -Sterol + 2 H2O + 2 NADP + 2 Formate + 4 H+ | cytosol | - | mrm:A7982_00879 or mca:MCA2711 or mah:MEALZ_0770 or sini:GT972_07865 | -
rxn16400_c: 2,3-dihydro-2,3-dihydroxybenzoyl-CoA 3,4-didehydroadipyl-CoA semialdehyde-lyase (formate-forming) | 2 H2O + 2,3-Dihydro-2,3-dihydroxybenzoyl-CoA ⇌ (3Z)-6-oxohex-3-enoyl-CoA + Formate + H+ | cytosol | 4.1.2.44 | pmad:BAY61_05965 | -
rxn31477_c: Lanosterol Nadph Oxygen Oxidoreductase 14 Methyl Cleaving | 2 Lanosterol + 2 NADPH + 3 O2 → 2 4,4-Dimethyl-5alpha-cholesta-8,14,24-trien-3beta-ol + 2 H2O + 2 NADP + 2 Formate + 4 H+ | cytosol | - | mrm:A7982_00879 or mca:MCA2711 or mah:MEALZ_0770 or sini:GT972_07865 | -
rxn31394_c: Udp Glucose Nad 6 Oxidoreductase | H2O + NAD + UDP-glucose → NADH + 4 H+ + UDPglucuronate | cytosol | - | svi:Svir_11200 or amyy:YIM_00490 | -
rxn35355_c: Glucose 6-Phosphate Dehydrogenase (G6P-A) | NADP + 6-O-phosphonato-alpha-D-glucopyranose ⇌ NADPH + H+ + 6-phospho-D-glucono-1-5-lactone | cytosol | 1.1.1.49 | sacc:EYD13_09095 | -
rxn15882_c: ATP:N-acetyl-D-glucosamine 1-phosphotransferase | ATP + N-Acetyl-beta-D-glucosamine ⇌ 2-acetamido-2-deoxy-1-O-phosphonato-alpha-D-glucopyranose + ADP + H+ | cytosol | 2.7.1.162 | pfus:ADJ77_02985 | -
rxn35518_c: Aconitate Hydratase, Glyoxysome | Citrate ⇌ Isocitrate | cytosol | 4.2.1.3 | svi:Svir_23930 or amq:AMETH_3020 | -
rxn02533_c: Gallate:oxygen 4,5-oxidoreductase (decyclizing) | Gallate + O2 → 4-Carboxy-2-hydroxyhexa-2,4-dienedioate + 2 H+ | cytosol | 1.13.11.8 | amq:AMETH_2830 | -
rxn12059_c: Plastoquinol:oxidized-plastocyanin oxidoreductase | Plastoquinol-9 + 2 Oxidized plastocyanin ⇌ Plastoquinone A + 2 Reduced plastocyanin + 2 H+ | cytosol | 1.10.9.1 | dsf:UWK_02587 or cfi:Celf_0256 | -
rxn11995_c: Plastoquinol:oxidized-plastocyanin oxidoreductase | Plastoquinol-1 + 2 Oxidized plastocyanin ⇌ Plastoquinone-1 + 2 H+ + 2 Reduced plastocyanin | cytosol | 1.10.9.1 | dsf:UWK_02587 or cfi:Celf_0256 | -
rxn31424_c: Geranylgeranyl Reductase | NADPH + 5 H+ + Geranylgeranyl diphosphate ⇌ NADP + Phytyl diphosphate | cytosol | - | beb:AEM42_07610 or alv:Alvin_2646 | -
rxn16221_c: CTP:tRNA cytidylyltransferase | tRNA with a 3' cytidine + CTP ⇌ tRNA with a 3' CC + PPi + H+ | cytosol | 2.7.7.72 | dfg:B0537_05400 or miq:B5D77_02715 or lfs:HFV01_07515 or naz:Aazo_4294 or hcv:FTV88_3334 or tmr:Tmar_0135 or tmg:US01_C0001G0452 | -
rxn16223_c: ATP:tRNA adenylyltransferase | tRNA with a 3' CC + ATP ⇌ tRNA with a 3' CCA end + PPi + H+ | cytosol | 2.7.7.72 | dfg:B0537_05400 or miq:B5D77_02715 or lfs:HFV01_07515 or naz:Aazo_4294 or hcv:FTV88_3334 or tmr:Tmar_0135 or tmg:US01_C0001G0452 | -
rxn01684_c: Purine-Nucleoside:Phosphate Ribosyltransferase | Purine + Ribose 1-phosphate → Nebularine + Phosphate | cytosol | 2.4.2.1 | pmad:BAY61_03600 | -
rxn03378_c: Se-Adenosylselenohomocysteine hydrolase | Se-Adenosylselenohomocysteine + H2O ⇌ Selenohomocysteine + Adenosine | cytosol | 3.3.1.1 | osp:Odosp_1429 or pmad:BAY61_26205 or pmad:BAY61_22775 | -
rxn03380_c: L-Serine hydro-lyase (adding homocysteine) | L-Serine + Selenohomocysteine ⇌ H2O + Selenocystathionine | cytosol | 4.2.1.22 | pmad:BAY61_26710 | -
rxn28381_c: Histidinol dehydrogenase | H2O + 2 NAD + L-Histidinol ⇌ 2 NADH + 3 H+ + L-Histidine | cytosol | 1.1.1.23 | svi:Svir_10870 | -
rxn31437_c: Nicotinate Nucleotide Pyrophosphate Phosphoribosyltransferase Carboxylating | H+ + 5 PRPP + 3 Quinolinate → 13 CO + 6 PPi + 3 Nicotinate ribonucleotide | cytosol | - | svi:Svir_10850 | -
rxn31539_c: R07981_c | 2 1,3,7-Trimethyluric acid + 2 H2O + 3 O2 + 4 H+ → 2 3,6,8-Trimethylallantoin + 2 CO2 + 2 H2O2 | cytosol | - | amq:AMETH_1603 | -
rxn14132_c: [enzyme]-S-sulfanylcysteine:tRNA-uridine sulfurtransferase(ATP-hydrolysing) | tRNA uridine + C15812 + ATP ⇌ tRNA containing s2U + C15811 + PPi + AMP | cytosol | 2.8.1.4 | pmad:BAY61_06215 | -
rxn37889_c: 1.3.1.10-RXN | Acyl-[acyl-carrier protein] + NADP ⇌ trans-2,3-Dehydroacyl-[acyl-carrier protein] + NADPH + H+ | cytosol | 1.3.1.10, 1.3.1.104, 1.3.1.39 | caba:SBC2_30110 | -
rxn04374_c: Pyridoxal-Dependent Decarboxylase Family Protein | Sphingosine 1-phosphate + 2 H+ ⇌ Hexadecanal + Phosphoethanolamine | cytosol | 4.1.2.27 | svi:Svir_22660 | -
rxn00901_c: L-valine:NADP+ oxidoreductase (deaminating) | L-Valine + H2O + NADP ⇌ NADPH + NH3 + H+ + 3-Methyl-2-oxobutanoate | cytosol | 1.4.1.8 | sacc:EYD13_15480 | -
rxn14255_c: (2E,6E)-Farnesyl-Diphosphate Diphosphate-Lyase (Adding Water;Acetone-Geosmin-Forming) | 2 H2O + Farnesyldiphosphate → PPi + H+ + Acetone + Geosmin | cytosol | 4.2.3.- | sqz:FQU76_00840 | -
rxn16485_c: UDP-glucose:ditrans,octacis-undecaprenyl-phosphate glucose phosphotransferase | (2Z,6Z,10Z,14Z,18Z,22Z,26Z,30Z,34E,38E)-3,7,11,15,19,23,27,31,35,39,43-undecamethyltetratetraconta-2,6,10,14,18,22,26,30,34,38,42-undecaen-1-yl phosphate + UDP-glucose ⇌ alpha-D-Glucopyranosyl-diphospho-ditrans,octacis-undecaprenol + UMP | cytosol | 2.7.8.31 | psd:DSC_07625 | -
rxn33497_c: Fructokinase | ATP + D-Fructose ⇌ ADP + H+ + D-fructose-6-phosphate | cytosol | 2.7.1.1, 2.7.1.4 | pmad:BAY61_27745 | -
rxn31476_c: R05617_c | 37 1-4-Dihydroxy-2-naphthoate + 14 Farnesylfarnesylgeraniol ⇌ 27 CO2 + 14 PPi + 135 H+ + 47 2dmmq7 | cytosol | - | pmad:BAY61_02095 | -
dna_rxn: DNA replication | dATP + 0.5 dCTP + TTP + 0.5 dGTP + 4 ATP + H2O → DNA replication + 4 ADP + 4 Phosphate + PPi | cytosol | - | - | -
rxn36081_c: alcohol dehydrogenase [NAD(P)+] | Fenchyl alcohol + NAD ⇌ Geranial + NADH + H+ | cytosol | 1.1.1.71 | - | -
rxn36507_c: Aldehyde Dehydrogenase [Nad(P)+] | H2O + NAD + 2 H+ + Geranial ⇌ NADH + Decanoate | cytosol | 1.2.1.5 | - | -
peptidoglycan_rxn: Peptidoglycan synthesis | Undecaprenyl-diphospho-N-acetylmuramoyl-(N-acetylglucosamine)-L-alanyl-gamma-D-glutamyl-L-lysyl-D-alanyl-D-alanine + Undecaprenyl-diphospho-N-acetylmuramoyl--N-acetylglucosamine-L-ala-D-glu-meso-2-6-diaminopimeloyl-D-ala-D-ala + 4 ATP + H2O → generic peptidoglycan (mass) + Bactoprenyl diphosphate + 0.5 D-Alanine + 4 ADP + 4 Phosphate | cytosol | - | - | -
GmPos_cellwall: Gram positive cell wall biosynthesis | 0.05 Teichoic acid + 1.5 generic peptidoglycan (mass) → Cell Wall polymer | cytosol | - | - | -
rxn10280_c: palmitoyl-UDP-glucosyltransferase (monoglucosyl) | 1,2-Diacyl-sn-glycerol dihexadecanoyl + UDP-glucose ⇌ UDP + Monoglucosyl-1,2 dipalmitoylglycerol | cytosol | - | - | -
rxn10271_c: palmitoyl-UDP-glucosyltransferase (diglucosyl) | UDP-glucose + Monoglucosyl-1,2 dipalmitoylglycerol ⇌ UDP + Diglucosyl-1,2 dipalmitoylglycerol | cytosol | - | - | -
rxn08202_c: CDP-Diacylglycerol pyrophostatase (n-C16:0) | CDP-1,2-dihexadecanoylglycerol + H2O ⇌ CMP + H+ + 1,2-dihexadecanoyl-sn-glycerol 3-phosphate | cytosol | 3.6.1.26 | - | -
rxn34879_c: diacylglycerol kinase (n-C16:0) | ATP + 1,2-Diacyl-sn-glycerol dihexadecanoyl ⇌ ADP + 1,2-dihexadecanoyl-sn-glycerol 3-phosphate | cytosol | 2.7.1.107 | - | -
rna_rxn: RNA transcription | 0.5 CTP + 0.5 UTP + 2 ATP + 0.5 GTP + H2O → RNA transcription + 2 ADP + 2 Phosphate + PPi | cytosol | - | - | -
rxn10281_c: myristoyl-UDP-glucosyltransferase (monoglucosyl) | UDP-glucose + 1,2-Diacyl-sn-glycerol ditetradecanoyl ⇌ UDP + Monoglucosyl-1,2 dimyristoylglycerol | cytosol | - | - | -
rxn10272_c: myristoyl-UDP-glucosyltransferase (diglucosyl) | UDP-glucose + Monoglucosyl-1,2 dimyristoylglycerol ⇌ UDP + Diglucosyl-1,2 dimyristoylglycerol | cytosol | - | - | -
teichoicacid_rxn: Teichoic acid biosynthesis | N-Acetyl-beta-D-mannosaminyl-1,4-N-acetyl-D- glucosaminyldiphosphoundecaprenol + CDPglycerol → CMP + Teichoic acid | cytosol | - | - | -
rxn05229_c: NCAIR synthetase and NCAIR mutase | ATP + H2CO3 + AIR → ADP + Phosphate + H+ + 5'-Phosphoribosyl-4-carboxy-5-aminoimidazole | cytosol | - | - | -
rxn18910_c: Sodium Pump | H2O [extracellular] + ATP [cytosol] + 2 K+ [extracellular] + 3 Na+ [extracellular] ⇌ ADP [cytosol] + Phosphate [cytosol] + H+ [cytosol] + 2 K+ [cytosol] + 3 Na+ [cytosol] | several | 3.6.3.9, 7.2.2.l | - | -
rxn33884_c: Cytochrome C Oxidase | O2 + 4 H+ + 4 Cytochrome c2+ ⇌ 2 H2O + 4 Cytochrome c3+ | cytosol | 1.7.2.1, 1.9.3.1 | cqf:GBG65_17490 or pmad:BAY61_25310 or aoi:AORI_5511 or sacc:EYD13_13100 or amyy:YIM_12345 or pmad:BAY61_02485 or sacc:EYD13_13095 or pmad:BAY61_07865 | -
rxn14173_c: Nitrite:(acceptor) oxidoreductase | H2O + Nitrite + 2 Cytochrome c3+ ⇌ Nitrate + 3 H+ + 2 Cytochrome c2+ | cytosol | 1.7.99.4 | amq:AMETH_1009 or amyy:YIM_22335 | -

Genes: boh:AKI39_10420, mzh:Mzhil_1631, alo:CRK60985, bsia:CWD84_15450, roc:HF520_02550, kzo:NCTC404_02059, micg:GJV80_20440, cth:Cthe_0605, dpm:FNV33_04275, pmad:BAY61_31660, meg:DKB62_00245, ocb:CV093_18635, sri:SELR_04350, pmad:BAY61_06165, mtem:GCE86_24145, vei:Veis_0353, lagg:B0E33_10030, amyy:YIM_42135, ndk:I601_0563, amyy:YIM_28355, mvq:MYVA_1393, amyy:YIM_45660, amq:AMETH_5897, myn:MyAD_03505, vin:AKJ08_0750, pzu:PHZ_c1310, pbh:AAW51_0027, rpod:E0E05_07375, gph:GEMMAAP_03145, ssyi:EKG83_45045, psin:CAK95_22000, rbs:RHODOSMS8_01342, ade:Adeh_0571, llu:AKJ09_05235, mrm:A7982_06421, acp:A2cp1_3625, doe:DENOEST_2324, ank:AnaeK_3557, wma:WM2015_2827, fra:Francci3_2523, des:DSOUD_1479, mmet:MCMEM_0128, apre:CNX65_03265, mrm:A7982_09144, cart:PA27867_3076, wsu:WS0344, gba:J421_2715, rlu:RLEG12_17530, din:Selin_2550, ati:AL072_13695, lic:LIC_11803, gob:Gobs_2965, cthm:CFE_2278, thef:E1B22_11865, pmad:BAY61_07460, nsr:NS506_03143, keb:GXN75_02800, pmad:BAY61_08135, tki:TKV_c19870, mva:Mvan_2342, mlb:MLBr02563, mjl:Mjls_4688, sacc:EYD13_18120, noh:G5V57_16060, bju:BJ6T_45640, thg:TCELL_1277, nth:Nther_0884, barc:AOA65_1904, vai:BU251_04515, aab:A4R43_40510, lxy:O159_27230, scl:sce6897, noa:BKM31_32915, cai:Caci_3845, pmad:BAY61_17360, amyy:YIM_00390, psei:GCE65_08370, fre:Franean1_3292, now:GBF35_11770, msm:MSMEG_5144, mfol:DXT68_14260, aab:A4R43_04765, pmad:BAY61_22790, ttj:TTHB032, agy:ATC03_04775, vbh:CMV30_05015, nao:Y958_30200, ncy:NOCYR_4113, amyc:CU254_12900, lfr:LC40_0226, sna:Snas_5310, scw:TU94_01635, rsa:RSal33209_0845, pmad:BAY61_29335, hda:BB347_06100, amyy:YIM_02085, acta:C1701_09850, sen:SACE_4668, ahm:TL08_01150, dra:DR_0711, pmad:BAY61_01945, palg:HFP57_15710, dwd:DSCW_66420, kphy:AOZ06_24375, bsol:FSW04_18620, ahg:AHOG_00630, fra:Francci3_2527, muc:MuYL_1198, pmad:BAY61_23490, sacc:EYD13_18770, erf:FIU90_05980, cai:Caci_0994, rir:BN877_II1376, hlm:DV707_16250, slx:SLAV_06415, cqf:GBG65_17490, pmad:BAY61_25310, aoi:AORI_5511, sacc:EYD13_13100, amyy:YIM_12345, pmad:BAY61_02485, sacc:EYD13_13095, pmad:BAY61_07865, lne:FZC33_13405, sco:SCO5679, mmar:MODMU_2923, bme:BMEII0141, mes:Meso_0804, aab:A4R43_34840, asd:AS9A_0993, tfu:Tfu_0744, nml:Namu_1348, kal:KALB_3418, mdu:MDUV_35040, amyy:YIM_06090, sld:T261_1630, psul:AU252_01555, pecq:AD017_11970, ncb:C0V82_17550, lcz:LCAZH_0258, sen:SACE_4659, rub:GBA63_18435, satk:SA2016_1509, rha:RHA1_ro11170, tvo:TVG1348694, mkn:MKAN_07995, rle:pRL120042, roy:G3A56_03155, esi:Exig_1536, nah:F5544_23755, amyy:YIM_16870, micb:MicB006_4095, pmad:BAY61_09485, dat:HRM2_16600, poa:CW731_02820, cpip:CJF12_18720, stq:Spith_0617, sro:Sros_2210, pmad:BAY61_10285, amq:AMETH_4830, nah:F5544_20085, gbr:Gbro_1565, alus:STSP2_00020, aol:S58_11700, rpt:Rpal_0824, bbt:BBta_6984, ppd:Ppro_1027, sacc:EYD13_07850, amyy:YIM_47240, amq:AMETH_5177, pmad:BAY61_31185, sen:SACE_2407, pmad:BAY61_25755, pmad:BAY61_23610, pmad:BAY61_06315, sen:SACE_5632, bxb:DR64_8139, amyy:YIM_09650, pmad:BAY61_20280, psuu:Psuf_003700, amyy:YIM_05980, acta:C1701_17345, sacc:EYD13_18475, kst:KSMBR1_2007, dal:Dalk_2742, pmad:BAY61_04230, strc:AA958_14055, sacc:EYD13_00395, amd:AMED_0106, hpaz:K756_11830, svi:Svir_14390, ssyi:EKG83_32360, pmad:BAY61_26700, pmad:BAY61_00265, cwo:Cwoe_0084, halr:EFA46_003105, aori:SD37_14145, pmad:BAY61_26375, lxl:KDY119_02137, myn:MyAD_11210, sald:FVA74_07780, ace:Acel_1862, salc:C2138_08120, aab:A4R43_14000, amq:AMETH_0718, kphy:AOZ06_52215, src:M271_05855, svi:Svir_01310, pmad:BAY61_03715, pyg:AWM70_10255, amq:AMETH_5736, tro:trd_A0778, pmad:BAY61_02245, pmad:BAY61_02240, nno:NONO_c55590, paea:R70723_30730, rhk:Kim5_PC00514, rhj:HZY79_12550, hoh:Hoch_4302, ccro:CMC5_043940, pzu:PHZ_c2271, iva:Isova_0276, rhi:NGR_c06480, sta:STHERM_c19760, rrd:RradSPS_2475, psub:Pelsub_P0923, stq:Spith_2022, sacc:EYD13_05190, pecq:AD017_30410, pcay:FRD00_09620, htu:Htur_2338, nas:GCU68_16465, svi:Svir_03020, thep:DYI95_006930, sesp:BN6_39490, pfla:Pflav_073950, ari:UM93_06890, amyy:YIM_10610, mrm:A7982_00879, mca:MCA2711, mah:MEALZ_0770, sini:GT972_07865, amd:AMED_0078, ndk:I601_2117, mtua:CSH63_21100, tbv:H9L17_09300, pre:PCA10_37750, svi:Svir_11200, amyy:YIM_00490, sacc:EYD13_09095, pfus:ADJ77_02985, svi:Svir_23930, amq:AMETH_3020, pmad:BAY61_05965, amq:AMETH_2830, dsf:UWK_02587, cfi:Celf_0256, kna:B0W47_00985, van:VAA_03252, beb:AEM42_07610, alv:Alvin_2646, dfg:B0537_05400, miq:B5D77_02715, lfs:HFV01_07515, naz:Aazo_4294, hcv:FTV88_3334, tmr:Tmar_0135, tmg:US01_C0001G0452, pmad:BAY61_03600, osp:Odosp_1429, pmad:BAY61_26205, pmad:BAY61_22775, svi:Svir_10870, svi:Svir_10850, amq:AMETH_1603, amq:AMETH_1009, amyy:YIM_22335, pmad:BAY61_06215, caba:SBC2_30110, pmad:BAY61_26710, sxi:SXIM_43020, svi:Svir_22660, sacc:EYD13_15480, aco:Amico_1308, sqz:FQU76_00840, amd:AMED_6656, psd:DSC_07625, pmad:BAY61_27745, pmad:BAY61_02095